Organism: Histidinibacterium aquaticum. Proteins placed by automatic annotation (unreviewed entries).

Member: aldose 1-epimerase (EC 5.1.3.3). Genes: F3S47_05645 (A0A5J5GKU1)
  alpha-D-glucose = beta-D-glucose [RHEA:10264]

Pathway: hexose metabolism (carbohydrate metabolism) in Histidinibacterium aquaticum.
